MapMan bin: Nutrient uptake > transition metal homeostasis > uptake systems > reduction-based strategy > regulatory ubiquitin ligase targeted to IRT1 (IDF1)
Species: Glycine max
Database: MapMan bin assignment (MapMan store resource 533)
Identifier: 25.4.1.1.3
Parent bin: Nutrient uptake > transition metal homeostasis > uptake systems > reduction-based strategy

Genes assigned to this bin (2):
- LOC102664895 (RING-H2 finger protein ATL56)
- LOC102670430 (RING-H2 finger protein ATL56)
